Reactions with no subsystem in Prevotella bergensis DSM 17361
Subsystem of AGORA2 Prevotella bergensis DSM 17361, a genome-scale metabolic model of Prevotella bergensis DSM 17361, version 2.01. It holds 1 reaction.

1. bio1
   0.0079397 10-Formyltetrahydrofolate + 0.0079397 2-Demethylmenaquinone 8 + 0.0079397 5-Methyltetrahydrofolate + 0.0079397 acyl carrier protein + 0.0018061 Peptidoglycan polymer (n subunits) + 0.0079397 Adenosylcobalamin + 0.26756 L-alanine + 0.0079397 S-Adenosyl-L-methionine + 0.1934 L-arginine + 0.14833 L-asparagine + 0.14833 L-aspartate + 41.2914 ATP + 0.0079397 calcium(2+) + 0.0079397 Chloride + 0.0085871 cardiolipin (tetraoctadecanoyl, n-C18:0) + 0.0085871 cardiolipin (14-methyl-hexadecanoyl, anteiso-C17) + 0.0085871 cardiolipin (15-methyl-hexadecanoyl, iso-C17) + 0.0079397 CoA + 0.0079397 Co2+ + 0.025039 core oligosaccharide lipid A + 0.026124 CTP + 0.0079397 Cu2+ + 0.056954 L-cysteine + 0.013786 dATP + 0.013088 dCTP + 0.013088 dGTP + DNA replication + 0.02504 dTDP-L-rhamnose + 0.013786 dTTP + 0.0079397 FAD + 0.0079397 Fe2+ + 0.0079397 Fe3+ + 0.261 L-glutamine + 0.261 L-glutamate + 0.40933 Glycine + 0.0079397 Reduced glutathione + 0.042403 GTP + 41.257 H+ + 0.081948 L-histidine + 0.27043 L-isoleucine + 0.0079397 potassium + 0.02504 KDO(2)-lipid IV(A) with laurate + 0.34746 L-leucine + 0.3237 L-lysine + 0.1135 L-methionine + 0.0079397 magnesium + 0.0079397 Mn2+ + 0.0079397 Menaquinone 8 + 0.0079397 NAD+ + 0.0079397 NADP+ + 0.0085871 phosphatidylethanolamine (dioctadecanoyl, n-C18:0) + 0.0085871 Phosphatidylethanolamine (14-methyl-hexadecanoyl, anteiso-C17) + 0.0085871 Phosphatidylethanolamine (15-methyl-hexadecanoyl, iso-C17) + 0.0085871 Phosphatidylglycerol (dioctadecanoyl, n-C18:0) + 0.0085871 Phosphatidylglycerol (14-methyl-hexadecanoyl, anteiso-C17) + 0.0085871 Phosphatidylglycerol (15-methyl-hexadecanoyl, iso-C17) + 0.17619 L-phenylalanine + 0.0079397 Protoheme + 0.16103 L-proline + Protein biosynthesis + 0.0079397 Putrescine + 0.0079397 Pyridoxal 5-phosphate + 0.0079397 Ubiquinone-8 + 0.0079397 Riboflavin + RNA transcription + 0.21675 L-serine + 0.0079397 Siroheme + 0.0079397 sulfate + 0.0079397 Spermidine + 0.0079397 5,6,7,8-Tetrahydrofolate + 0.0079397 Thiamine diphosphate + 0.18684 L-threonine + 0.054496 L-tryptophan + 0.11104 L-tyrosine + 0.0018061 Undecaprenyl diphosphate + 0.028225 UTP + 0.30772 L-valine + 0.0079397 Zinc => 0.0072242 Peptidoglycan polymer (n-1 subunits) + 41.257 ADP + 0.0079397 apoprotein + Produced biomass + 0.0079397 Cobinamide + 0.0079397 5,6-Dimethylbenzimidazole + 45.354 H2O + 41.2491 phosphate + 0.18489 Diphosphate  (cytoplasm)